A KEGG organism pathway
Organism: Mycolicibacterium insubricum (Prokaryotes > Bacteria > Actinomycetota > Mycolicibacterium)
Genes are placed on KEGG's reference pathway by orthology. The organism may not use every step.

Reaction sequence 1:
1. L-Aspartate => Iminoaspartate. L-Aspartate + Oxygen <=> Iminoaspartate + Hydrogen peroxide (R00481, EC 1.4.3.16). Catalysed by L-aspartate oxidase: nadB (MINS_25130).
2. Iminoaspartate => Quinolinate. Quinolinate + 2 H2O + Orthophosphate <=> Iminoaspartate + Glycerone phosphate (R04292, EC 2.5.1.72). Catalysed by quinolinate synthase: nadA (MINS_25120).
3. Quinolinate => Nicotinate D-ribonucleotide. Nicotinate D-ribonucleotide + Diphosphate + CO2 <=> Quinolinate + 5-Phospho-alpha-D-ribose 1-diphosphate (R03348, EC 2.4.2.19). Catalysed by nicotinate-nucleotide pyrophosphorylase (carboxylating): nadC (MINS_25140).
4. Nicotinate D-ribonucleotide <=> Deamino-NAD+. ATP + Nicotinate D-ribonucleotide <=> Diphosphate + Deamino-NAD+ (R03005, EC 2.7.7.1, 2.7.7.18). Catalysed by nicotinate-nucleotide adenylyltransferase: nadD (MINS_33500); HTH-type transcriptional regulator, transcriptional repressor of NAD biosynthesis genes: nadR (MINS_14940).
5. Deamino-NAD+ => NAD+. ATP + Deamino-NAD+ + L-Glutamine + H2O <=> AMP + Diphosphate + NAD+ + L-Glutamate (R00257, EC 6.3.5.1). Catalysed by NAD+ synthase (glutamine-hydrolysing): nadE (MINS_33580).

Further reactions:
  Succinate semialdehyde => Succinate. Succinate semialdehyde + NAD+ + H2O <=> Succinate + NADH + H+ (R00713, EC 1.2.1.16). Catalysed by succinate-semialdehyde dehydrogenase / glutarate-semialdehyde dehydrogenase: MINS_17580, MINS_42650.
  Succinate semialdehyde => Succinate. Succinate semialdehyde + NADP+ + H2O <=> Succinate + NADPH + H+ (R00714, EC 1.2.1.16, 1.2.1.79). Catalysed by succinate-semialdehyde dehydrogenase / glutarate-semialdehyde dehydrogenase: MINS_17580, MINS_42650.
  Nicotinate D-ribonucleoside <=> Nicotinate. Nicotinate D-ribonucleoside + Orthophosphate <=> Nicotinate + alpha-D-Ribose 1-phosphate + H+ (R02295, EC 2.4.2.1). Catalysed by purine-nucleoside phosphorylase: punA (MINS_15500).
  Deamino-NAD+ => Nicotinate D-ribonucleotide. Deamino-NAD+ + H2O <=> AMP + Nicotinate D-ribonucleotide (R03004, EC 3.6.1.22, 3.6.1.9). Catalysed by NAD+ diphosphatase: nudC (MINS_16670); nucleoside triphosphate diphosphatase: mazG (MINS_39210).
  NAD+ => Nicotinamide D-ribonucleotide. NAD+ + H2O <=> AMP + Nicotinamide D-ribonucleotide (R00103, EC 3.6.1.22, 3.6.1.9). Catalysed by NAD+ diphosphatase: nudC; nucleoside triphosphate diphosphatase: mazG.
  Nicotinamide D-ribonucleotide <=> NAD+. ATP + Nicotinamide D-ribonucleotide <=> Diphosphate + NAD+ (R00137, EC 2.7.7.1, 2.7.7.18). Catalysed by nicotinate-nucleotide adenylyltransferase: nadD; HTH-type transcriptional regulator, transcriptional repressor of NAD biosynthesis genes: nadR.
  NAD+ => NADP+. ATP + NAD+ <=> ADP + NADP+ (R00104, EC 2.7.1.23). Catalysed by NAD+ kinase: ppnK (MINS_29160).
  NAD+ => Nicotinamide. NAD+ + Histone N6-acetyl-L-lysine + H2O <=> Nicotinamide + Histone-L-lysine + O-Acetyl-ADP-ribose + H+ (R10633, EC 2.3.1.286). Catalysed by NAD-dependent protein deacetylase/lipoamidase: cobB_2 (MINS_38110).
  NAD+ => Nicotinamide. NAD+ + Protein N6-acetyl-L-lysine + H2O <=> Nicotinamide + Protein lysine + O-Acetyl-ADP-ribose + H+ (R10634, EC 2.3.1.286). Catalysed by NAD-dependent protein deacetylase/lipoamidase: cobB_2.
  NAD+ <=> NADP+. NADPH + NAD+ + H+ <=> NADP+ + NADH + H+ (R13176, EC 7.1.1.1). Catalysed by proton-translocating NAD(P)+ transhydrogenase subunit alpha: pntA (MINS_07600); proton-translocating NAD(P)+ transhydrogenase subunit beta: pntB (MINS_07590).
  Nicotinamide-beta-riboside <=> Nicotinamide. Nicotinamide-beta-riboside + Orthophosphate <=> Nicotinamide + alpha-D-Ribose 1-phosphate (R02294, EC 2.4.2.1). Catalysed by purine-nucleoside phosphorylase: punA.
  Nicotinamide-beta-riboside => Nicotinamide D-ribonucleotide. ATP + Nicotinamide-beta-riboside <=> ADP + Nicotinamide D-ribonucleotide (R02324, EC 2.7.1.22). Catalysed by HTH-type transcriptional regulator, transcriptional repressor of NAD biosynthesis genes: nadR.

The pathway described above: Nicotinate and nicotinamide metabolism - Mycolicibacterium insubricum
KEGG pathway mij00760
Class: Metabolism > Metabolism of cofactors and vitamins

Modules complete in this genome:
  NAD biosynthesis, aspartate => quinolinate => NAD (M00115)
